MapMan bin: Protein biosynthesis > ribosome biogenesis > large ribosomal subunit (LSU) > LSU proteome > component RPP0
Species: Arabidopsis thaliana
Database: MapMan bin assignment (PLAZA 5.0)
Identifier: 17.1.2.1.45
Parent bin: Protein biosynthesis > ribosome biogenesis > large ribosomal subunit (LSU) > LSU proteome

Genes assigned to this bin (3):
- AT3G09200 (Ribosomal protein L10 family protein)
- AT3G11250 (Ribosomal protein L10 family protein)
- AT2G40010 (Ribosomal protein L10 family protein)
